Photosystem I in Sphingopyxis alaskensis RB2256

Genome GCF_000013985.1 (Alphaproteobacteria); 1 of 17 orthologous groups present.

- Ycf3, Photosystem I assembly protein Ycf3, contains TPR repeats (COG5713): SALA_RS05185 (WP_011541334.1, 176 aa)
Not found in this genome: PsaA (COG5701), PsaB (COG5702), PsaC (COG5703), PsaD (COG5704), PsaE (COG5705), PsaF (COG5706), PsaI (COG5707), PsaJ (COG5708), PsaK (COG5709), PsaL (COG5710), PsaM (COG5711), Ycf4 (COG5712), Ycf37 (COG5714), Ycf33 (COG5715), LHCA5 (COG5743), PsaX (COG5745)
